Organism: Beta vulgaris subsp. vulgaris
Source: MapMan bin assignment (MapMan store resource 534)

Genes assigned to this bin (1):
- bv5_121480_ccpo

MapMan bin: Vesicle trafficking > multi-pathway trafficking regulation > vesicle tethering > GARP/EARP complexes > component VPS52/POK
Identifier: 22.5.2.8.2
Parent bin: Vesicle trafficking > multi-pathway trafficking regulation > vesicle tethering > GARP/EARP complexes
